Ether lipid biosynthesis in Calypte anna

Class: Glycerolipid metabolism. Proteins placed by automatic annotation (unreviewed entries).

Member: alkylglycerone-phosphate synthase (EC 2.5.1.26). Genes: N300_04524 (A0A091HMB8)
  a long chain fatty alcohol + a 1-acylglycerone 3-phosphate = a 1-O-alkylglycerone 3-phosphate + a long-chain fatty acid + H(+) [RHEA:36171]
  1-hexadecanoylglycerone 3-phosphate + hexadecan-1-ol = 1-O-hexadecylglycerone 3-phosphate + hexadecanoate + H(+) [RHEA:40659]
  1-hexadecanoylglycerone 3-phosphate + a long-chain fatty acid = a 1-acylglycerone 3-phosphate + hexadecanoate [RHEA:40727]
